L-lysine biosynthesis via DAP pathway in Methanococcoides methylutens MM1

Class: Amino-acid biosynthesis. Proteins placed by automatic annotation (unreviewed entries).

Sub-pathway: (S)-tetrahydrodipicolinate from L-aspartate
Step 1 of 4: aspartate kinase (EC 2.7.2.4). Genes: MCMEM_0209 (A0A0E3SQI2)
  L-aspartate + ATP = 4-phospho-L-aspartate + ADP [RHEA:23776]
Step 3 of 4: 4-hydroxy-tetrahydrodipicolinate synthase (EC 4.3.3.7). Genes: dapA (MCMEM_0650, A0A0E3SR49)
  L-aspartate 4-semialdehyde + pyruvate = (2S,4S)-4-hydroxy-2,3,4,5-tetrahydrodipicolinate + H2O + H(+) [RHEA:34171]
Step 4 of 4: 4-hydroxy-tetrahydrodipicolinate reductase (EC 1.17.1.8). Genes: dapB (MCMEM_0649, A0A0E3SRB2)
  (S)-2,3,4,5-tetrahydrodipicolinate + NAD(+) + H2O = (2S,4S)-4-hydroxy-2,3,4,5-tetrahydrodipicolinate + NADH + H(+) [RHEA:35323]
  (S)-2,3,4,5-tetrahydrodipicolinate + NADP(+) + H2O = (2S,4S)-4-hydroxy-2,3,4,5-tetrahydrodipicolinate + NADPH + H(+) [RHEA:35331]

Sub-pathway: L-lysine from DL-2,6-diaminopimelate
Step 1 of 1: diaminopimelate decarboxylase (EC 4.1.1.20). Genes: lysA (MCMEM_1298, A0A0E3SR79)
  meso-2,6-diaminopimelate + H(+) = L-lysine + CO2 [RHEA:15101]
